Pathway: Cytosolic DNA-sensing pathway - Platalea leucorodia (Eurasian spoonbill)
KEGG pathway plec04623
Organism: Platalea leucorodia (Eurasian spoonbill) (Eukaryotes > Animals > Birds > Pelecaniformes)
Projected from a reference pathway through KEGG orthologs, so not all of it need apply to this organism.
Only part of this genome's gene assignments is listed here.
Class: Organismal Systems > Immune system

[Interactions and regulation (reference wiring, genes placed by orthology)]
* Key: -> activation, -| inhibition, => induced expression, =| repressed expression, --- binding, -+- dissociation, ..> indirect effect, -/- lost interaction, ... state change.
* DNASE2B -| DNA (indirect effect)
* DNA -> RIGI (indirect effect)
* RIGI -> MAVS
* SAMHD1 -| DNA (indirect effect)
* ADAR -| DNA (indirect effect)

[Genes]
* DNASE2B (309590926): deoxyribonuclease II [K01158; EC 3.1.22.1]
* CASP3 (309592711): caspase 3 [K02187; EC 3.4.22.56]
* FADD (309593491): FAS-associated death domain protein [K02373]
* POLR2F (309589054): DNA-directed RNA polymerases I, II, and III subunit RPABC2 [K03014]
* POLR3B (309589691): DNA-directed RNA polymerase III subunit RPC2 [K03021; EC 2.7.7.6]
* POLR3H (309588847): DNA-directed RNA polymerase III subunit RPC8 [K03022]
* CHUK (309589123): inhibitor of nuclear factor kappa-B kinase subunit alpha [K04467; EC 2.7.11.10]
* LOC309601562 (309601562): interleukin 1 beta [K04519]
* LOC309602190 (309602190): interleukin 1 beta [K04519]
* IL6 (309588579): interleukin 6 [K05405]
* LOC309602060 (309602060): interferon alpha [K05414]
* LOC309601688 (309601688): interferon beta [K05415]
* IL18 (309599404): interleukin 18 [K05482]
* MLKL (309594190): mixed lineage kinase domain-like [K08849; EC 2.7.11.1]
* LOC309597950 (309597950): C-C motif chemokine 5 [K12499]
* RIGI (309602915): ATP-dependent RNA helicase DDX58 [K12646; EC 5.6.2.6]
* MAVS (309592663): mitochondrial antiviral-signaling protein [K12648]
* LOC309597927 (309597927): C-C motif chemokine 4 [K12964]
* LOC309597947 (309597947): C-C motif chemokine 4 [K12964]
* ADAR (309600727): double-stranded RNA-specific adenosine deaminase [K12968; EC 3.5.4.37]
* SAMHD1 (309596911): deoxynucleoside triphosphate triphosphohydrolase SAMHD1 [K22544; EC 3.1.5.-]
